Proline degradation in Ruminococcus albus 7 DSM 20455

Genome GCF_000179635.2 (Clostridia); 1 of 2 orthologous groups present.

- AdhE, Succinate-semialdehyde dehydrogenase (COG1012; EC 1.2.1.16): RUMAL_RS16120 (WP_013499748.1, 878 aa), RUMAL_RS17355 (WP_013483407.1, 905 aa)
Not found in this genome: PutA (COG0506)
